Nicotinate and nicotinamide metabolism - Delphinus delphis (saddleback dolphin)
KEGG pathway ddp00760
Organism: Delphinus delphis (saddleback dolphin) (Eukaryotes > Animals > Mammals > Artiodactyla)
The steps and any description are KEGG's general ones. This genome's genes are matched to them by orthology.
Class: Metabolism > Metabolism of cofactors and vitamins

NAD biosynthesis, aspartate => quinolinate => NAD (module M00115, partly present):
1. L-Aspartate => Iminoaspartate. L-Aspartate + NAD+ <=> Iminoaspartate + NADH + H+ (R07410, EC 1.4.1.21). Catalysed by aspartate dehydrogenase: ASPDH (132416420). Alternatively: L-Aspartate + NADP+ <=> Iminoaspartate + NADPH + H+ (R07407, EC 1.4.1.21). Catalysed by aspartate dehydrogenase: ASPDH.
2. Iminoaspartate => Quinolinate. Reaction R04292. No gene is listed for this step.
3. Quinolinate => Nicotinate D-ribonucleotide. Nicotinate D-ribonucleotide + Diphosphate + CO2 <=> Quinolinate + 5-Phospho-alpha-D-ribose 1-diphosphate (R03348, EC 2.4.2.19). Catalysed by nicotinate-nucleotide pyrophosphorylase (carboxylating): QPRT (132438834).
4. Nicotinate D-ribonucleotide <=> Deamino-NAD+. ATP + Nicotinate D-ribonucleotide <=> Diphosphate + Deamino-NAD+ (R03005, EC 2.7.7.1, 2.7.7.18). Catalysed by nicotinamide mononucleotide adenylyltransferase: NMNAT3 (132425027), NMNAT1 (132426943), NMNAT2 (132440200).
5. Deamino-NAD+ => NAD+. ATP + Deamino-NAD+ + L-Glutamine + H2O <=> AMP + Diphosphate + NAD+ + L-Glutamate (R00257, EC 6.3.5.1). Catalysed by NAD+ synthase (glutamine-hydrolysing): NADSYN1 (132430161).

Further reactions:
- Nicotinate D-ribonucleotide <=> Nicotinate. Nicotinate D-ribonucleotide + Diphosphate + ADP + Orthophosphate <=> Nicotinate + 5-Phospho-alpha-D-ribose 1-diphosphate + ATP + H2O + H+ (R01724, EC 6.3.4.21). Catalysed by nicotinate phosphoribosyltransferase: NAPRT (132413305).
- Nicotinate D-ribonucleotide => Nicotinate D-ribonucleoside. Nicotinate D-ribonucleotide + H2O <=> Nicotinate D-ribonucleoside + Orthophosphate (R03346, EC 3.1.3.5). Catalysed by 5'-nucleotidase: NT5C (132414069), NT5M (132414337), NT5C1A (132420024), NT5DC4 (132434777), NT5C1B (132435104), NT5C2 (132439654); 5'-nucleotidase: NT5E (132437074).
- Nicotinate D-ribonucleoside <=> Nicotinate. Nicotinate D-ribonucleoside + Orthophosphate <=> Nicotinate + alpha-D-Ribose 1-phosphate + H+ (R02295, EC 2.4.2.1). Catalysed by purine-nucleoside phosphorylase: PNP (132419633).
- Nicotinate D-ribonucleoside => Nicotinate D-ribonucleotide. Nicotinate D-ribonucleotide + ADP <=> Nicotinate D-ribonucleoside + ATP (R03347, EC 2.7.1.173). Catalysed by nicotinamide/nicotinate riboside kinase: NMRK2 (132421734), NMRK1 (132427288).
- Deamino-NAD+ => Nicotinate D-ribonucleotide. Deamino-NAD+ + H2O <=> AMP + Nicotinate D-ribonucleotide (R03004, EC 3.6.1.22, 3.6.1.9). Catalysed by ectonucleotide pyrophosphatase/phosphodiesterase family member 1/3: ENPP1 (132436919), ENPP3 (132436921); NAD+ diphosphatase: NUDT12 (132423385), NUDT13 (132439204).
- NAD+ => Nicotinamide. NAD+ + H2O <=> Nicotinamide + ADP-ribose (R00102, EC 3.2.2.6). Catalysed by ADP-ribosyl cyclase 1: CD38 (132425516); ADP-ribosyl cyclase 2: BST1 (132425517); NAD(+) hydrolase SARM1: SARM1 (132414467).
- Nicotinamide => 1-Methylnicotinamide. S-Adenosyl-L-methionine + Nicotinamide + H+ <=> S-Adenosyl-L-homocysteine + 1-Methylnicotinamide (R01269, EC 2.1.1.1). Catalysed by nicotinamide N-methyltransferase: NNMT (132429522).
- 1-Methylnicotinamide => N1-Methyl-4-pyridone-5-carboxamide. 1-Methylnicotinamide + Oxygen + H2O <=> N1-Methyl-4-pyridone-5-carboxamide + Hydrogen peroxide + H+ (R04085, EC 1.2.3.1). Catalysed by aldehyde oxidase: AOX1 (132428450).
- 1-Methylnicotinamide => N1-Methyl-2-pyridone-5-carboxamide. 1-Methylnicotinamide + Oxygen + H2O <=> N1-Methyl-2-pyridone-5-carboxamide + Hydrogen peroxide + H+ (R08408, EC 1.2.3.1). Catalysed by aldehyde oxidase: AOX1.
- NAD+ => Nicotinamide D-ribonucleotide. NAD+ + H2O <=> AMP + Nicotinamide D-ribonucleotide (R00103, EC 3.6.1.22, 3.6.1.9). Catalysed by ectonucleotide pyrophosphatase/phosphodiesterase family member 1/3: ENPP1, ENPP3; NAD+ diphosphatase: NUDT12, NUDT13.
- Nicotinamide D-ribonucleotide <=> NAD+. ATP + Nicotinamide D-ribonucleotide <=> Diphosphate + NAD+ (R00137, EC 2.7.7.1, 2.7.7.18). Catalysed by nicotinamide mononucleotide adenylyltransferase: NMNAT3, NMNAT1, NMNAT2.
- NAD+ => NADP+. ATP + NAD+ <=> ADP + NADP+ (R00104, EC 2.7.1.23). Catalysed by NAD+ kinase: NADK2 (132423630), NADK (132426183).
- NADP+ => Nicotinamide. NADP+ + Nicotinate <=> Nicotinamide + Nicotinic acid adenine dinucleotide phosphate (R00119, EC 2.4.99.20). Catalysed by ADP-ribosyl cyclase 1: CD38; ADP-ribosyl cyclase 2: BST1.
- NAD+ => Nicotinamide. NAD+ + Histone N6-acetyl-L-lysine + H2O <=> Nicotinamide + Histone-L-lysine + O-Acetyl-ADP-ribose + H+ (R10633, EC 2.3.1.286). Catalysed by NAD-dependent protein deacetylase sirtuin 1: SIRT1 (132439983); NAD-dependent protein deacetylase sirtuin 2: SIRT2 (132417067); NAD-dependent protein deacetylase sirtuin 3: SIRT3 (132430215); NAD-dependent protein deacetylase/lipoamidase sirtuin 4: SIRT4 (132435930); NAD-dependent protein deacetylase sirtuin 5: SIRT5 (132431813); NAD-dependent protein deacetylase sirtuin 6: SIRT6 (132422638); NAD-dependent protein deacetylase sirtuin 7: SIRT7 (132414078).
- NAD+ => Nicotinamide. NAD+ + Protein N6-acetyl-L-lysine + H2O <=> Nicotinamide + Protein lysine + O-Acetyl-ADP-ribose + H+ (R10634, EC 2.3.1.286). Catalysed by NAD-dependent protein deacetylase sirtuin 1: SIRT1; NAD-dependent protein deacetylase sirtuin 2: SIRT2; NAD-dependent protein deacetylase sirtuin 3: SIRT3; NAD-dependent protein deacetylase/lipoamidase sirtuin 4: SIRT4; NAD-dependent protein deacetylase sirtuin 5: SIRT5; NAD-dependent protein deacetylase sirtuin 6: SIRT6; NAD-dependent protein deacetylase sirtuin 7: SIRT7.
- NAD+ <=> NADP+. NADPH + NAD+ + H+ <=> NADP+ + NADH + H+ (R13176, EC 7.1.1.1). Catalysed by proton-translocating NAD(P)+ transhydrogenase: NNT (132423595).
- Nicotinamide D-ribonucleotide <=> Nicotinamide. Nicotinamide D-ribonucleotide + Diphosphate <=> Nicotinamide + 5-Phospho-alpha-D-ribose 1-diphosphate (R01271, EC 2.4.2.12). Catalysed by nicotinamide phosphoribosyltransferase: NAMPT (132430925).
- Nicotinamide D-ribonucleotide => Nicotinamide-beta-riboside. Nicotinamide D-ribonucleotide + H2O <=> Nicotinamide-beta-riboside + Orthophosphate (R02323, EC 3.1.3.5). Catalysed by 5'-nucleotidase: NT5C, NT5M, NT5C1A, NT5DC4, NT5C1B, NT5C2; 5'-nucleotidase: NT5E.
- Nicotinamide-beta-riboside <=> Nicotinamide. Nicotinamide-beta-riboside + Orthophosphate <=> Nicotinamide + alpha-D-Ribose 1-phosphate (R02294, EC 2.4.2.1). Catalysed by purine-nucleoside phosphorylase: PNP.
- Nicotinamide-beta-riboside => Nicotinamide D-ribonucleotide. ATP + Nicotinamide-beta-riboside <=> ADP + Nicotinamide D-ribonucleotide (R02324, EC 2.7.1.22). Catalysed by nicotinamide/nicotinate riboside kinase: NMRK2, NMRK1.

Modules complete in this genome:
- NAD biosynthesis, tryptophan => quinolinate => NAD (M00912)
